MapMan bin: Amino acid metabolism > amino acid degradation > cysteine
Species: Solanum lycopersicum
Database: MapMan bin assignment (MapMan store resource 539)
Identifier: 4.6.6
Parent bin: Amino acid metabolism > amino acid degradation
Child terms with annotated genes: Amino acid metabolism > amino acid degradation > cysteine > mercaptopyruvate sulfurtransferase (3); Amino acid metabolism > amino acid degradation > cysteine > sulfur dioxygenase (2); Amino acid metabolism > amino acid degradation > cysteine > cysteine desulfhydrase (2)

Amino acid metabolism > amino acid degradation > cysteine > mercaptopyruvate sulfurtransferase (3):
- MST1 (mercaptopyruvate sulfurtransferase-like protein)
- Solyc02g078990
- Solyc06g009850

Amino acid metabolism > amino acid degradation > cysteine > sulfur dioxygenase (2):
Solyc12g011430, LOC101254405

Amino acid metabolism > amino acid degradation > cysteine > cysteine desulfhydrase (2):
- Solyc01g068160
- Solyc05g007590
